One subsystem of AGORA2 Ewingella americana BRK18a, a genome-scale metabolic model of Ewingella americana BRK18a, version 2.01: 22 reactions and 33 genes.

1. aconitase (half-reaction A, Citrate hydro-lyase), EC 4.2.1.3
   Citrate <=> cis-Aconitate + Water  (cytosol)
   Genes: A8A01_RS30965 or (unknown gene and A8A01_RS23995)

2. aconitase (half-reaction B, Isocitrate hydro-lyase), EC 4.2.1.3
   cis-Aconitate + Water <=> Isocitrate  (cytosol)
   Genes: A8A01_RS30965 or (A8A01_RS23995 and unknown gene)

3. Isocitrate lyase, EC 4.1.3.1
   Isocitrate => glyoxylate + Succinate  (cytosol)
   Genes: A8A01_RS12565 or A8A01_RS17465

4. succinate dehydrogenase, EC 1.3.5.2
   Flavin adenine dinucleotide oxidized + Succinate <=> Flavin adenine dinucleotide reduced + Fumarate  (cytosol)
   Genes: A8A01_RS28565 or A8A01_RS28560 or (unknown gene and (A8A01_RS28555 or A8A01_RS33075) and (A8A01_RS14050 or A8A01_RS33080 or A8A01_RS28550)) or A8A01_RS33090 or (A8A01_RS21560 or A8A01_RS30435) or A8A01_RS33085

5. fumarate reductase, EC 1.3.99.1
   Fumarate + Menaquinol 8 => Menaquinone 8 + Succinate  (cytosol)
   Genes: (A8A01_RS28555 or A8A01_RS33075) or (unknown gene and A8A01_RS33090 and (A8A01_RS21560 or A8A01_RS30435) and A8A01_RS33085 and A8A01_RS28565 and A8A01_RS28560) or ((A8A01_RS14050 or A8A01_RS33080 or A8A01_RS28550) and (A8A01_RS33075 or A8A01_RS28555))

6. Malate dehydrogenase (menaquinone 8 as acceptor), EC 1.1.5.4
   L-malate + Menaquinone 8 => Menaquinol 8 + Oxaloacetate  (cytosol)
   Genes: A8A01_RS18325

7. Malate Dehydrogenase, EC 1.1.1.299, 1.1.1.37
   L-malate + Nicotinamide adenine dinucleotide <=> proton + Nicotinamide adenine dinucleotide - reduced + Oxaloacetate  (cytosol)
   Genes: A8A01_RS32820

8. Oxaloacetate synthase, reversible, EC 2.3.3.1, 2.3.3.3, 4.1.3.7
   Citrate + Coenzyme A + proton <=> Acetyl-CoA + Water + Oxaloacetate  (cytosol)
   Genes: A8A01_RS28570 or A8A01_RS00100

9. phosphoenolpyruvate carboxykinase, EC 4.1.1.49
   ATP + Oxaloacetate => ADP + Carbon dioxide + Phosphoenolpyruvate  (cytosol)
   Genes: A8A01_RS17865 or A8A01_RS05695

10. succinate dehydrogenase (irreversible), EC 1.3.5.2
   Ubiquinone-8 + Succinate => Fumarate + Ubiquinol-8  (cytosol)
   Genes: (A8A01_RS28555 or A8A01_RS33075) or (A8A01_RS28560 and A8A01_RS28565 and A8A01_RS33085 and (A8A01_RS30435 or A8A01_RS21560) and A8A01_RS33090 and unknown gene) or ((A8A01_RS33075 or A8A01_RS28555) and (A8A01_RS28550 or A8A01_RS14050 or A8A01_RS33080))

11. fumarate reductase, EC 1.3.99.1
   2-Demethylmenaquinol 8 + Fumarate => 2-Demethylmenaquinone 8 + Succinate  (cytosol)
   Genes: (A8A01_RS33075 or A8A01_RS28555) or (A8A01_RS33090 and unknown gene and (A8A01_RS30435 or A8A01_RS21560) and A8A01_RS28560 and A8A01_RS33085 and A8A01_RS28565) or ((A8A01_RS33080 or A8A01_RS14050 or A8A01_RS28550) and (A8A01_RS28555 or A8A01_RS33075))

12. succinyl-CoA synthetase (ADP-forming), EC 6.2.1.5
   ATP + Coenzyme A + Succinate <=> ADP + hydrogenphosphate + Succinyl-CoA  (cytosol)
   Genes: (A8A01_RS11245 or A8A01_RS28535) and A8A01_RS28530

13. succinyl-CoA:enzyme N6-(dihydrolipoyl)lysine S-succinyltransferase, irreversible
   dihydrolipoamide + Succinyl-CoA => S-Succinyldihydrolipoamide + Coenzyme A  (cytosol)
   Genes: A8A01_RS28540

14. 3-Carboxy-1-hydroxypropyl-ThPP:lipoamide, EC 1.2.4.2
   3-Carboxy-1-hydroxypropyl-ThPP + lipoamide <=> S-Succinyldihydrolipoamide + Thiamine diphosphate  (cytosol)
   Genes: A8A01_RS28545

15. 2-oxoglutarate dehydrogenase, EC 1.2.4.2
   2-Oxoglutarate + proton + Thiamine diphosphate => 3-Carboxy-1-hydroxypropyl-ThPP + Carbon dioxide  (cytosol)
   Genes: A8A01_RS28545

16. fumarate reductase, EC 1.3.99.1
   Fumarate + Ubiquinol-8 => Ubiquinone-8 + Succinate  (cytosol)

17. Fumarase, EC 4.2.1.2
   Fumarate + Water <=> L-malate  (cytosol)
   Genes: A8A01_RS21570 or (A8A01_RS06470 or A8A01_RS34325)

18. (S)-Malate:FAD oxidoreductase, irreversible
   Flavin adenine dinucleotide oxidized + L-malate => Flavin adenine dinucleotide reduced + Oxaloacetate  (cytosol)
   Genes: A8A01_RS18325

19. Malate dehydrogenase (ubiquinone 8 as acceptor), EC 1.1.5.4
   L-malate + Ubiquinone-8 => Oxaloacetate + Ubiquinol-8  (cytosol)
   Genes: A8A01_RS18325

20. malic enzyme (NAD), EC 1.1.1.38
   L-malate + Nicotinamide adenine dinucleotide => Carbon dioxide + Nicotinamide adenine dinucleotide - reduced + Pyruvate  (cytosol)
   Genes: A8A01_RS27615 or A8A01_RS04910

21. Citrate Lyase, EC 4.1.3.6
   Citrate => Acetate + Oxaloacetate  (cytosol)
   Genes: A8A01_RS06080 or A8A01_RS06075

22. succinate dehyrdogenase, EC 1.3.99.1
   Flavin adenine dinucleotide reduced + Ubiquinone-8 <=> Flavin adenine dinucleotide oxidized + Ubiquinol-8  (cytosol)
   Genes: ((A8A01_RS28550 or A8A01_RS14050 or A8A01_RS33080) and (A8A01_RS33075 or A8A01_RS28555)) or A8A01_RS28565 or A8A01_RS28560

Subsystem: Citric acid cycle